One subsystem of EMBL GEMs Thermodesulfovibrio aggregans TGE P1, a genome-scale metabolic model of Thermodesulfovibrio aggregans TGE P1: 7 reactions and 8 genes.
The model file names no subsystems; reactions are grouped by the subsystem or pathway that their identifiers have in BiGG, VMH, KEGG or MetaCyc, so a group may be only a fragment of its pathway.

1. Sedoheptulose 1,7-bisphosphate D-glyceraldehyde-3-phosphate-lyase, EC 4.1.2.13
   Sedoheptulose 1,7-bisphosphate ⇌ Dihydroxyacetone phosphate + D-Erythrose 4-phosphate  (cytosol)

2. Transaldolase, EC 2.2.1.2
   Glyceraldehyde 3-phosphate + Sedoheptulose 7-phosphate ⇌ D-Erythrose 4-phosphate + D-Fructose 6-phosphate  (cytosol)
   Genes: WP_059176739.1

3. Transketolase, EC 2.2.1.1
   D-Erythrose 4-phosphate + D-Xylulose 5-phosphate ⇌ D-Fructose 6-phosphate + Glyceraldehyde 3-phosphate  (cytosol)
   Genes: WP_059175614.1 or (WP_059177171.1 and WP_082673656.1)

4. Transketolase, EC 2.2.1.1
   Alpha-D-Ribose 5-phosphate + D-Xylulose 5-phosphate ⇌ Glyceraldehyde 3-phosphate + Sedoheptulose 7-phosphate  (cytosol)
   Genes: WP_059175614.1 or (WP_059177171.1 and WP_082673656.1)

5. Ribose-5-phosphate isomerase, EC 5.3.1.6
   Alpha-D-Ribose 5-phosphate ⇌ D-Ribulose 5-phosphate  (cytosol)
   Genes: WP_059176249.1

6. Ribulose 5-phosphate 3-epimerase, EC 5.1.3.1
   D-Ribulose 5-phosphate ⇌ D-Xylulose 5-phosphate  (cytosol)
   Genes: WP_082673507.1 or WP_082673533.1

7. Sedoheptulose-bisphosphatase, EC 3.1.3.37
   H2O + Sedoheptulose 1,7-bisphosphate → Phosphate + Sedoheptulose 7-phosphate  (cytosol)
   Genes: WP_059177207.1

Genes: WP_082673507.1, WP_082673533.1, WP_059176249.1, WP_059177207.1, WP_059176739.1, WP_059175614.1, WP_059177171.1, WP_082673656.1

Subsystem: Pentose phosphate pathway